Ctnnd1
Organism: Mus musculus (translated from human by orthology)
Modification: phosphorylation
Evidence: text mining, prediction, high-throughput screens or automatic expansion of pathway diagrams; not curated as such by hand; the effect may be indirect
Protein name: Catenin delta-1

Proteins and sites reported downstream:
- Cdh5: Tyr658 [RLIMS-P; PMID 24590762]